Organism: Fragaria x ananassa
Source: PlantRegMap
Method: promoter scan with the factor's binding motif, no further support

Genes with the motif in their promoter (429):
FANhyb_rscf00004375.1.g00001.1, FANhyb_icon00009897_a.1.g00001.1, FANhyb_rscf00007405.1.g00001.1, FANhyb_rscf00000523.1.g00009.1, FANhyb_rscf00000009.1.g00013.1, FANhyb_rscf00001908.1.g00003.1, FANhyb_icon00006042_a.1.g00001.1, FANhyb_rscf00006770.1.g00001.1, FANhyb_rscf00000998.1.g00005.1, FANhyb_icon00007945_a.1.g00001.1, FANhyb_rscf00000026.1.g00031.1, FANhyb_rscf00000088.1.g00006.1, FANhyb_rscf00000299.1.g00002.1, FANhyb_icon00001849_a.1.g00001.1, FANhyb_rscf00000820.1.g00003.1, FANhyb_icon00000199_a.1.g00001.1, FANhyb_rscf00003809.1.g00001.1, FANhyb_rscf00000348.1.g00006.1, FANhyb_rscf00000509.1.g00008.1, FANhyb_icon00000568_a.1.g00001.1, FANhyb_rscf00000492.1.g00003.1, FANhyb_iscf00008918_o.1.g00001.1, FANhyb_rscf00000515.1.g00003.1, FANhyb_rscf00000606.1.g00001.1, FANhyb_rscf00006087.1.g00001.1,
FANhyb_rscf00000862.1.g00001.1, FANhyb_rscf00007492.1.g00001.1, FANhyb_icon00002659_a.1.g00001.1, FANhyb_rscf00000831.1.g00008.1, FANhyb_rscf00003990.1.g00001.1, FANhyb_rscf00002704.1.g00001.1, FANhyb_rscf00000998.1.g00004.1, FANhyb_rscf00004483.1.g00001.1, FANhyb_rscf00001245.1.g00001.1, FANhyb_rscf00000192.1.g00020.1, FANhyb_icon00005205_a.1.g00001.1, FANhyb_rscf00000798.1.g00002.1, FANhyb_rscf00000246.1.g00002.1, FANhyb_rscf00000859.1.g00003.1, FANhyb_icon00008256_a.1.g00001.1, FANhyb_rscf00000061.1.g00021.1, FANhyb_icon00009343_a.1.g00001.1, FANhyb_rscf00000960.1.g00003.1, FANhyb_rscf00005881.1.g00002.1, FANhyb_icon00004754_a.1.g00001.1, FANhyb_rscf00000371.1.g00002.1, FANhyb_rscf00004647.1.g00002.1, FANhyb_rscf00002712.1.g00002.1, FANhyb_icon00004173_a.1.g00001.1, FANhyb_rscf00000171.1.g00013.1,
FANhyb_rscf00000342.1.g00006.1, FANhyb_icon00018474_a.1.g00001.1, FANhyb_rscf00004886.1.g00001.1, FANhyb_rscf00004235.1.g00002.1, FANhyb_rscf00000188.1.g00006.1, FANhyb_rscf00000830.1.g00003.1, FANhyb_rscf00000113.1.g00021.1, FANhyb_rscf00000029.1.g00017.1, FANhyb_rscf00000985.1.g00002.1, FANhyb_icon00002196_a.1.g00001.1, FANhyb_rscf00000139.1.g00016.1, FANhyb_rscf00001956.1.g00001.1, FANhyb_rscf00002452.1.g00001.1, FANhyb_rscf00000391.1.g00011.1, FANhyb_rscf00000800.1.g00007.1, FANhyb_rscf00001083.1.g00001.1, FANhyb_rscf00001006.1.g00003.1, FANhyb_rscf00003468.1.g00001.1, FANhyb_rscf00000561.1.g00007.1, FANhyb_rscf00004764.1.g00001.1, FANhyb_rscf00000586.1.g00004.1, FANhyb_icon00008536_a.1.g00001.1, FANhyb_icon00005321_a.1.g00001.1, FANhyb_rscf00004566.1.g00001.1, FANhyb_rscf00000202.1.g00010.1,
FANhyb_rscf00000791.1.g00001.1, FANhyb_rscf00000236.1.g00009.1, FANhyb_rscf00000063.1.g00026.1, FANhyb_rscf00000748.1.g00002.1, FANhyb_rscf00001839.1.g00001.1, FANhyb_rscf00004732.1.g00001.1, FANhyb_rscf00001745.1.g00002.1, FANhyb_icon19375855_s.1.g00001.1, FANhyb_rscf00000147.1.g00012.1, FANhyb_icon18188685_s.1.g00001.1, FANhyb_rscf00004336.1.g00001.1, FANhyb_rscf00000481.1.g00005.1, FANhyb_rscf00007306.1.g00001.1, FANhyb_rscf00007482.1.g00001.1, FANhyb_rscf00000798.1.g00001.1, FANhyb_rscf00007464.1.g00001.1, FANhyb_rscf00001069.1.g00004.1, FANhyb_rscf00001238.1.g00003.1, FANhyb_rscf00003133.1.g00001.1, FANhyb_rscf00000193.1.g00002.1, FANhyb_rscf00002118.1.g00001.1, FANhyb_icon00007408_a.1.g00001.1, FANhyb_rscf00001963.1.g00003.1, FANhyb_rscf00004529.1.g00001.1, FANhyb_icon00002131_a.1.g00001.1,
FANhyb_rscf00005637.1.g00001.1, FANhyb_rscf00000063.1.g00004.1, FANhyb_icon00000648_a.1.g00001.1, FANhyb_icon00002794_a.1.g00001.1, FANhyb_rscf00000331.1.g00001.1, FANhyb_rscf00000033.1.g00021.1, FANhyb_rscf00000615.1.g00005.1, FANhyb_rscf00000530.1.g00005.1, FANhyb_icon00028995_a.1.g00001.1, FANhyb_rscf00001302.1.g00003.1, FANhyb_icon19703515_s.1.g00001.1, FANhyb_icon00006600_a.1.g00001.1, FANhyb_rscf00000098.1.g00006.1, FANhyb_rscf00000037.1.g00023.1, FANhyb_rscf00002635.1.g00001.1, FANhyb_rscf00000040.1.g00031.1, FANhyb_icon00037839_a.1.g00001.1, FANhyb_icon00040018_a.1.g00001.1, FANhyb_rscf00000914.1.g00004.1, FANhyb_icon19276075_o.1.g00001.1, FANhyb_rscf00000082.1.g00014.1, FANhyb_rscf00000127.1.g00009.1, FANhyb_rscf00001317.1.g00002.1, FANhyb_icon00006804_a.1.g00001.1, FANhyb_rscf00004562.1.g00001.1,
FANhyb_icon00003563_a.1.g00001.1, FANhyb_icon00015592_a.1.g00001.1, FANhyb_rscf00000627.1.g00002.1, FANhyb_rscf00000306.1.g00011.1, FANhyb_rscf00000487.1.g00004.1, FANhyb_rscf00003334.1.g00001.1, FANhyb_rscf00000451.1.g00002.1, FANhyb_rscf00001181.1.g00001.1, FANhyb_icon00004223_a.1.g00001.1, FANhyb_icon00002241_a.1.g00001.1, FANhyb_rscf00000430.1.g00004.1, FANhyb_icon00032534_a.1.g00001.1, FANhyb_rscf00000008.1.g00044.1, FANhyb_icon00005606_a.1.g00001.1, FANhyb_icon00025262_a.1.g00001.1, FANhyb_rscf00005254.1.g00001.1, FANhyb_rscf00002359.1.g00003.1, FANhyb_rscf00005029.1.g00001.1, FANhyb_rscf00002478.1.g00001.1, FANhyb_rscf00000184.1.g00011.1, FANhyb_rscf00000795.1.g00007.1, FANhyb_rscf00000126.1.g00004.1, FANhyb_rscf00003851.1.g00001.1, FANhyb_rscf00001207.1.g00002.1, FANhyb_rscf00006793.1.g00001.1,
FANhyb_icon00000968_a.1.g00001.1, FANhyb_rscf00001070.1.g00003.1, FANhyb_rscf00000439.1.g00001.1, FANhyb_icon00049276_a.1.g00001.1, FANhyb_rscf00000714.1.g00006.1, FANhyb_rscf00002599.1.g00001.1, FANhyb_rscf00000368.1.g00010.1, FANhyb_icon00019829_a.1.g00001.1, FANhyb_icon00017697_a.1.g00001.1, FANhyb_rscf00001014.1.g00003.1, FANhyb_rscf00000715.1.g00002.1, FANhyb_icon00007100_a.1.g00001.1, FANhyb_icon19018807_o.1.g00001.1, FANhyb_rscf00000649.1.g00003.1, FANhyb_rscf00003274.1.g00001.1, FANhyb_rscf00000519.1.g00006.1, FANhyb_rscf00006617.1.g00001.1, FANhyb_rscf00002830.1.g00001.1, FANhyb_rscf00002601.1.g00001.1, FANhyb_rscf00000003.1.g00024.1, FANhyb_icon00004285_a.1.g00001.1, FANhyb_rscf00000023.1.g00013.1, FANhyb_icon00004505_a.1.g00001.1, FANhyb_rscf00003481.1.g00001.1, FANhyb_icon00000099_a.1.g00001.1,
FANhyb_rscf00000419.1.g00006.1, FANhyb_rscf00000055.1.g00017.1, FANhyb_rscf00003133.1.g00002.1, FANhyb_rscf00000509.1.g00007.1, FANhyb_rscf00006459.1.g00001.1, FANhyb_rscf00000002.1.g00049.1, FANhyb_rscf00000900.1.g00001.1, FANhyb_icon00011621_a.1.g00001.1, FANhyb_rscf00000465.1.g00007.1, FANhyb_icon00001362_a.1.g00001.1, FANhyb_rscf00007526.1.g00001.1, FANhyb_rscf00004137.1.g00001.1, FANhyb_rscf00006532.1.g00001.1, FANhyb_rscf00000230.1.g00004.1, FANhyb_rscf00000228.1.g00008.1, FANhyb_rscf00000063.1.g00025.1, FANhyb_rscf00000201.1.g00006.1, FANhyb_rscf00004195.1.g00001.1, FANhyb_rscf00005746.1.g00001.1, FANhyb_icon00000843_a.1.g00001.1, FANhyb_rscf00000408.1.g00002.1, FANhyb_icon00013348_a.1.g00001.1, FANhyb_rscf00000627.1.g00001.1, FANhyb_rscf00000246.1.g00003.1, FANhyb_rscf00000404.1.g00007.1,
FANhyb_rscf00006320.1.g00001.1, FANhyb_rscf00000191.1.g00011.1, FANhyb_icon00006257_a.1.g00001.1, FANhyb_icon00002638_a.1.g00001.1, FANhyb_icon00002147_a.1.g00001.1, FANhyb_icon17850707_s.1.g00001.1, FANhyb_rscf00003865.1.g00001.1, FANhyb_rscf00000004.1.g00017.1, FANhyb_icon19268743_o.1.g00001.1, FANhyb_rscf00000333.1.g00009.1, FANhyb_rscf00000135.1.g00011.1, FANhyb_rscf00003766.1.g00001.1, FANhyb_icon00018842_a.1.g00001.1, FANhyb_rscf00000579.1.g00002.1, FANhyb_rscf00003090.1.g00001.1, FANhyb_rscf00000194.1.g00006.1, FANhyb_rscf00000022.1.g00009.1, FANhyb_rscf00002520.1.g00001.1, FANhyb_rscf00002898.1.g00001.1, FANhyb_rscf00001759.1.g00001.1, FANhyb_rscf00000562.1.g00007.1, FANhyb_rscf00000144.1.g00010.1, FANhyb_icon13515925_s.1.g00001.1, FANhyb_rscf00000709.1.g00007.1, FANhyb_rscf00004593.1.g00001.1,
FANhyb_rscf00000956.1.g00005.1, FANhyb_rscf00006416.1.g00001.1, FANhyb_rscf00000988.1.g00001.1, FANhyb_rscf00000089.1.g00006.1, FANhyb_rscf00000348.1.g00005.1, FANhyb_icon00034468_a.1.g00001.1, FANhyb_rscf00001745.1.g00001.1, FANhyb_rscf00001356.1.g00001.1, FANhyb_rscf00000435.1.g00006.1, FANhyb_rscf00000183.1.g00003.1, FANhyb_icon00010586_a.1.g00001.1, FANhyb_rscf00000257.1.g00011.1, FANhyb_rscf00000169.1.g00014.1, FANhyb_rscf00000268.1.g00012.1, FANhyb_rscf00004863.1.g00001.1, FANhyb_rscf00000229.1.g00011.1, FANhyb_rscf00000194.1.g00007.1, FANhyb_rscf00000800.1.g00008.1, FANhyb_icon20280243_s.1.g00001.1, FANhyb_rscf00001304.1.g00006.1, FANhyb_rscf00004751.1.g00001.1, FANhyb_rscf00004839.1.g00001.1, FANhyb_rscf00000724.1.g00001.1, FANhyb_rscf00005173.1.g00001.1, FANhyb_rscf00000178.1.g00013.1,
FANhyb_icon00003161_a.1.g00001.1, FANhyb_rscf00002704.1.g00002.1, FANhyb_icon00030874_a.1.g00001.1, FANhyb_rscf00000240.1.g00002.1, FANhyb_rscf00000187.1.g00009.1, FANhyb_rscf00000261.1.g00004.1, FANhyb_icon00001078_a.1.g00001.1, FANhyb_icon00027302_a.1.g00001.1, FANhyb_rscf00000714.1.g00005.1, FANhyb_rscf00000895.1.g00003.1, FANhyb_rscf00007285.1.g00001.1, FANhyb_icon00015916_a.1.g00001.1, FANhyb_rscf00000041.1.g00018.1, FANhyb_rscf00000033.1.g00022.1, FANhyb_rscf00005869.1.g00001.1, FANhyb_icon19029525_r.1.g00001.1, FANhyb_rscf00000292.1.g00002.1, FANhyb_icon00004779_a.1.g00001.1, FANhyb_icon00007644_a.1.g00001.1, FANhyb_rscf00000020.1.g00007.1, FANhyb_icon19826871_s.1.g00001.1, FANhyb_rscf00001345.1.g00002.1, FANhyb_icon00011463_a.1.g00001.1, FANhyb_rscf00000086.1.g00008.1, FANhyb_rscf00005503.1.g00001.1,
FANhyb_rscf00001032.1.g00003.1, FANhyb_rscf00000401.1.g00005.1, FANhyb_rscf00001023.1.g00004.1, FANhyb_icon00047904_a.1.g00001.1, FANhyb_rscf00005006.1.g00001.1, FANhyb_rscf00001090.1.g00004.1, FANhyb_rscf00000102.1.g00008.1, FANhyb_icon00019686_a.1.g00001.1, FANhyb_rscf00000068.1.g00005.1, FANhyb_rscf00000208.1.g00011.1, FANhyb_rscf00001861.1.g00002.1, FANhyb_rscf00006338.1.g00002.1, FANhyb_icon00000725_a.1.g00001.1, FANhyb_rscf00000036.1.g00028.1, FANhyb_icon00029080_a.1.g00001.1, FANhyb_icon00001596_a.1.g00001.1, FANhyb_icon00005963_a.1.g00001.1, FANhyb_rscf00000005.1.g00031.1, FANhyb_rscf00003135.1.g00002.1, FANhyb_rscf00004516.1.g00001.1, FANhyb_rscf00005101.1.g00001.1, FANhyb_rscf00000572.1.g00005.1, FANhyb_rscf00001431.1.g00001.1, FANhyb_rscf00001166.1.g00002.1, FANhyb_rscf00000457.1.g00003.1,
FANhyb_rscf00003551.1.g00002.1, FANhyb_icon00038549_a.1.g00001.1, FANhyb_rscf00000849.1.g00005.1, FANhyb_icon00003463_a.1.g00001.1, FANhyb_rscf00000315.1.g00005.1, FANhyb_rscf00000435.1.g00004.1, FANhyb_rscf00000430.1.g00006.1, FANhyb_icon20059295_s.1.g00001.1, FANhyb_rscf00000021.1.g00019.1, FANhyb_rscf00000092.1.g00009.1, FANhyb_rscf00001486.1.g00003.1, FANhyb_rscf00000058.1.g00012.1, FANhyb_rscf00006050.1.g00001.1, FANhyb_icon00001662_a.1.g00001.1, FANhyb_rscf00006462.1.g00001.1, FANhyb_rscf00004442.1.g00001.1, FANhyb_rscf00000583.1.g00004.1, FANhyb_rscf00000056.1.g00018.1, FANhyb_rscf00001802.1.g00001.1, FANhyb_rscf00000157.1.g00016.1, FANhyb_rscf00001704.1.g00005.1, FANhyb_rscf00000056.1.g00017.1, FANhyb_icon00001154_a.1.g00001.1, FANhyb_rscf00000070.1.g00003.1, FANhyb_rscf00000002.1.g00019.1,
FANhyb_rscf00000197.1.g00002.1, FANhyb_rscf00004501.1.g00001.1, FANhyb_rscf00000736.1.g00006.1, FANhyb_icon14303401_s.1.g00001.1, FANhyb_rscf00001861.1.g00001.1, FANhyb_rscf00000239.1.g00011.1, FANhyb_rscf00000845.1.g00002.1, FANhyb_icon00020907_a.1.g00001.1, FANhyb_rscf00004209.1.g00001.1, FANhyb_rscf00000077.1.g00007.1, FANhyb_rscf00004501.1.g00002.1, FANhyb_rscf00000281.1.g00010.1, FANhyb_rscf00004036.1.g00001.1, FANhyb_rscf00000003.1.g00029.1, FANhyb_rscf00000109.1.g00011.1, FANhyb_rscf00000260.1.g00008.1, FANhyb_icon00000536_a.1.g00001.1, FANhyb_icon20466865_s.1.g00001.1, FANhyb_rscf00000070.1.g00004.1, FANhyb_rscf00004945.1.g00001.1, FANhyb_rscf00000416.1.g00010.1, FANhyb_icon00044805_a.1.g00001.1, FANhyb_icon18171985_o.1.g00001.1, FANhyb_rscf00000980.1.g00001.1, FANhyb_icon00035925_a.1.g00001.1,
FANhyb_rscf00001032.1.g00004.1, FANhyb_rscf00006534.1.g00001.1, FANhyb_rscf00000709.1.g00006.1, FANhyb_rscf00000713.1.g00006.1, FANhyb_icon00005025_a.1.g00001.1, FANhyb_rscf00000008.1.g00037.1, FANhyb_rscf00000063.1.g00003.1, FANhyb_rscf00000359.1.g00010.1, FANhyb_rscf00000561.1.g00005.1, FANhyb_rscf00007494.1.g00001.1, FANhyb_rscf00002138.1.g00002.1, FANhyb_rscf00006794.1.g00001.1, FANhyb_icon00017386_a.1.g00001.1, FANhyb_rscf00000241.1.g00007.1, FANhyb_rscf00003937.1.g00001.1, FANhyb_icon20298171_s.1.g00001.1, FANhyb_rscf00007097.1.g00001.1, FANhyb_rscf00000129.1.g00022.1, FANhyb_rscf00000275.1.g00011.1, FANhyb_rscf00000049.1.g00006.1, FANhyb_rscf00000039.1.g00015.1, FANhyb_rscf00001983.1.g00002.1, FANhyb_icon00003334_a.1.g00001.1, FANhyb_rscf00000003.1.g00007.1, FANhyb_rscf00000048.1.g00010.1,
FANhyb_rscf00007479.1.g00001.1, FANhyb_rscf00000119.1.g00009.1, FANhyb_icon00047955_a.1.g00001.1, FANhyb_rscf00000542.1.g00005.1, FANhyb_rscf00000081.1.g00022.1, FANhyb_rscf00000809.1.g00008.1, FANhyb_rscf00005024.1.g00001.1, FANhyb_icon00001274_a.1.g00001.1, FANhyb_rscf00001214.1.g00005.1, FANhyb_icon00025235_a.1.g00001.1, FANhyb_rscf00000478.1.g00008.1, FANhyb_rscf00003243.1.g00001.1, FANhyb_rscf00000003.1.g00041.1, FANhyb_icon20368677_s.1.g00001.1, FANhyb_rscf00001524.1.g00002.1, FANhyb_icon00009803_a.1.g00001.1, FANhyb_icon00020563_a.1.g00001.1, FANhyb_rscf00000262.1.g00006.1, FANhyb_rscf00007271.1.g00001.1, FANhyb_icon00022132_a.1.g00001.1, FANhyb_rscf00000498.1.g00005.1, FANhyb_rscf00001704.1.g00004.1, FANhyb_rscf00001348.1.g00002.1, FANhyb_rscf00000292.1.g00001.1, FANhyb_rscf00000958.1.g00002.1,
FANhyb_rscf00000497.1.g00004.1, FANhyb_rscf00000053.1.g00022.1, FANhyb_rscf00000190.1.g00006.1, FANhyb_icon00027285_a.1.g00001.1, FANhyb_rscf00001023.1.g00002.1, FANhyb_rscf00000160.1.g00016.1, FANhyb_icon00020207_a.1.g00001.1, FANhyb_rscf00000464.1.g00006.1, FANhyb_rscf00001227.1.g00005.1, FANhyb_rscf00000880.1.g00003.1, FANhyb_rscf00000958.1.g00001.1, FANhyb_rscf00004647.1.g00001.1, FANhyb_icon00005364_a.1.g00001.1, FANhyb_rscf00003280.1.g00001.1, FANhyb_rscf00001514.1.g00002.1, FANhyb_icon00018244_a.1.g00001.1, FANhyb_rscf00000189.1.g00011.1, FANhyb_rscf00002582.1.g00001.1, FANhyb_icon00000233_a.1.g00001.1, FANhyb_rscf00000055.1.g00003.1, FANhyb_rscf00000125.1.g00003.1, FANhyb_rscf00004220.1.g00001.1, FANhyb_icon00034752_a.1.g00001.1, FANhyb_rscf00000235.1.g00014.1, FANhyb_rscf00000407.1.g00011.1,
FANhyb_rscf00005672.1.g00001.1, FANhyb_rscf00006338.1.g00001.1, FANhyb_rscf00000758.1.g00007.1, FANhyb_rscf00000221.1.g00009.1

Regulon: FANhyb_rscf00000148.1.g00011.1 targets
